A KEGG organism pathway
Organism: Onychostruthus taczanowskii (white-rumped snowfinch) (Eukaryotes > Animals > Birds > Passeriformes)
The steps and any description are KEGG's general ones. This genome's genes are matched to them by orthology.

[Reaction sequence 1]
Step 1: Pantothenate => D-4'-Phosphopantothenate. ATP + Pantothenate <=> ADP + D-4'-Phosphopantothenate (R03018, EC 2.7.1.33). Catalysed by type II pantothenate kinase: PANK3 (121332209), PANK2 (121334967), PANK1 (121341616).
Step 2: D-4'-Phosphopantothenate => (R)-4'-Phosphopantothenoyl-L-cysteine. ATP + D-4'-Phosphopantothenate + L-Cysteine <=> AMP + Diphosphate + (R)-4'-Phosphopantothenoyl-L-cysteine (R04230, EC 6.3.2.51). Catalysed by phosphopantothenate---cysteine ligase (ATP): PPCS (121343922).
Step 3: (R)-4'-Phosphopantothenoyl-L-cysteine => Pantetheine 4'-phosphate. (R)-4'-Phosphopantothenoyl-L-cysteine <=> Pantetheine 4'-phosphate + CO2 (R03269, EC 4.1.1.36). Catalysed by phosphopantothenoylcysteine decarboxylase: PPCDC (121343660).
Step 4: Pantetheine 4'-phosphate <=> Dephospho-CoA. ATP + Pantetheine 4'-phosphate <=> Diphosphate + Dephospho-CoA (R03035, EC 2.7.7.3). Catalysed by phosphopantetheine adenylyltransferase / dephospho-CoA kinase: COASY (121347673).
Step 5: Dephospho-CoA => CoA. ATP + Dephospho-CoA <=> ADP + CoA (R00130, EC 2.7.1.24). Catalysed by phosphopantetheine adenylyltransferase / dephospho-CoA kinase: COASY.

[Reaction sequence 2]
Step 1: Uracil <=> 5,6-Dihydrouracil. 5,6-Dihydrouracil + NADP+ <=> Uracil + NADPH + H+ (R00978, EC 1.3.1.2). Catalysed by dihydropyrimidine dehydrogenase (NADP+): DPYD (121345174).
Step 2: 5,6-Dihydrouracil => 3-Ureidopropionate. 5,6-Dihydrouracil + H2O <=> 3-Ureidopropionate (R02269, EC 3.5.2.2). Catalysed by dihydropyrimidinase: DPYS (121340175).
Step 3: 3-Ureidopropionate => beta-Alanine. 3-Ureidopropionate + H2O <=> beta-Alanine + CO2 + Ammonia (R00905, EC 3.5.1.6). Catalysed by beta-ureidopropionase: UPB1 (121344425).
Step 4: New starting compound: Thymine => (R)-5,6-Dihydrothymine. (R)-5,6-Dihydrothymine + NADP+ <=> Thymine + NADPH + H+ (R01415, EC 1.3.1.2). Catalysed by dihydropyrimidine dehydrogenase (NADP+): DPYD.
Step 5: (R)-5,6-Dihydrothymine => (R)-3-Ureidoisobutyrate. (R)-5,6-Dihydrothymine + H2O <=> (R)-3-Ureidoisobutyrate (R03055, EC 3.5.2.2). Catalysed by dihydropyrimidinase: DPYS.
Step 6: (R)-3-Ureidoisobutyrate => (R)-3-Amino-2-methylpropanoate. (R)-3-Ureidoisobutyrate + H2O <=> (R)-3-Amino-2-methylpropanoate + CO2 + Ammonia (R04666, EC 3.5.1.6). Catalysed by beta-ureidopropionase: UPB1.

[Further reactions]
* L-Valine <=> 3-Methyl-2-oxobutanoic acid. L-Valine + 2-Oxoglutarate <=> 3-Methyl-2-oxobutanoic acid + L-Glutamate (R01214, EC 2.6.1.42). Catalysed by branched-chain amino acid aminotransferase: BCAT1 (121332914).
* L-Aspartate => beta-Alanine. L-Aspartate <=> beta-Alanine + CO2 (R00489, EC 4.1.1.11). Catalysed by sulfinoalanine decarboxylase / aspartate 1-decarboxylase: GADL1 (121337675), CSAD (121342889).
* 3-Aminopropanal => beta-Alanine. 3-Aminopropanal + NAD+ + H2O <=> beta-Alanine + NADH + H+ (R00904, EC 1.2.1.3). Catalysed by aldehyde dehydrogenase (NAD+): ALDH2 (121338962), 121345795.
* Pantetheine 4'-phosphate <=> Dephospho-CoA. Dephospho-CoA + H2O <=> Pantetheine 4'-phosphate + AMP (R03036, EC 3.6.1.9). Catalysed by ectonucleotide pyrophosphatase/phosphodiesterase family member 1/3: ENPP1 (121346187), ENPP3 (121346188).
* CoA + Apo-[acyl-carrier protein] => Acyl-carrier protein + Adenosine 3',5'-bisphosphate. CoA + Apo-[acyl-carrier protein] <=> Adenosine 3',5'-bisphosphate + Acyl-carrier protein (R01625, EC 2.7.8.-). Catalysed by 4'-phosphopantetheinyl transferase: AASDHPPT (121342561).
* Pantetheine => Pantetheine 4'-phosphate. ATP + Pantetheine <=> ADP + Pantetheine 4'-phosphate (R02971, EC 2.7.1.33). Catalysed by type II pantothenate kinase: PANK3, PANK2, PANK1.
* Pantetheine => Pantothenate. Pantetheine + H2O <=> Pantothenate + Cysteamine (R02973, EC 3.5.1.92). Catalysed by pantetheine hydrolase: 121346174.
* N-((R)-Pantothenoyl)-L-cysteine => (R)-4'-Phosphopantothenoyl-L-cysteine. ATP + N-((R)-Pantothenoyl)-L-cysteine <=> ADP + (R)-4'-Phosphopantothenoyl-L-cysteine (R04391, EC 2.7.1.33). Catalysed by type II pantothenate kinase: PANK3, PANK2, PANK1.

This pathway is Pantothenate and CoA biosynthesis - Onychostruthus taczanowskii (white-rumped snowfinch).
KEGG pathway otc00770
Class: Metabolism > Metabolism of cofactors and vitamins

[Modules complete in this genome]
* Pyrimidine degradation, uracil => beta-alanine, thymine => 3-aminoisobutanoate (M00046)
* Coenzyme A biosynthesis, pantothenate => CoA (M00120)
